Organism: Trabulsiella guamensis ATCC 49490. Proteins placed by automatic annotation (unreviewed entries).

Sub-pathway: isopentenyl diphosphate from 1-deoxy-D-xylulose 5-phosphate
Step 1 of 6: 1-deoxy-D-xylulose-5-phosphate reductoisomerase (EC 1.1.1.267). Genes: dxr (GTGU_01570, A0A085AD44)
  2-C-methyl-D-erythritol 4-phosphate + NADP(+) = 1-deoxy-D-xylulose 5-phosphate + NADPH + H(+) [RHEA:13717]
Step 2 of 6: 2-C-methyl-D-erythritol 4-phosphate cytidylyltransferase (EC 2.7.7.60). Genes: ispD (GTGU_02574, A0A085A878)
  2-C-methyl-D-erythritol 4-phosphate + CTP + H(+) = 4-CDP-2-C-methyl-D-erythritol + diphosphate [RHEA:13429]
Step 3 of 6: 4-(cytidine 5'-diphospho)-2-C-methyl-D-erythritol kinase (EC 2.7.1.148). Genes: ispE (GTGU_00362, A0A085APN0)
  4-CDP-2-C-methyl-D-erythritol + ATP = 4-CDP-2-C-methyl-D-erythritol 2-phosphate + ADP + H(+) [RHEA:18437]
Step 4 of 6: 2-C-methyl-D-erythritol 2,4-cyclodiphosphate synthase (EC 4.6.1.12). Genes: ispF (GTGU_02573, A0A085A877)
  4-CDP-2-C-methyl-D-erythritol 2-phosphate = 2-C-methyl-D-erythritol 2,4-cyclic diphosphate + CMP [RHEA:23864]
Step 5 of 6: (E)-4-hydroxy-3-methylbut-2-enyl-diphosphate synthase (flavodoxin) (EC 1.17.7.3). Genes: ispG (GTGU_02376, A0A085A8T3)
  (2E)-4-hydroxy-3-methylbut-2-enyl diphosphate + oxidized [flavodoxin] + H2O + 2 H(+) = 2-C-methyl-D-erythritol 2,4-cyclic diphosphate + reduced [flavodoxin] [RHEA:43604]
Step 6 of 6: 4-hydroxy-3-methylbut-2-enyl diphosphate reductase (EC 1.17.7.4). Genes: ispH (GTGU_01706, A0A085AC00)
  isopentenyl diphosphate + 2 oxidized [2Fe-2S]-[ferredoxin] + H2O = (2E)-4-hydroxy-3-methylbut-2-enyl diphosphate + 2 reduced [2Fe-2S]-[ferredoxin] + 2 H(+) [RHEA:24488]
  dimethylallyl diphosphate + 2 oxidized [2Fe-2S]-[ferredoxin] + H2O = (2E)-4-hydroxy-3-methylbut-2-enyl diphosphate + 2 reduced [2Fe-2S]-[ferredoxin] + 2 H(+) [RHEA:24825]

Pathway: isopentenyl diphosphate biosynthesis via DXP pathway (isoprenoid biosynthesis) in Trabulsiella guamensis ATCC 49490.
